glucosylglycerol biosynthesis in Corynebacterium pseudopelargi
Subsystem of Corynebacterium-Pseudopelargi (paromita98/RECONSTRUCTION-OF-GENOME-SCALE-METABOLIC-MODEL), a genome-scale metabolic model of Corynebacterium pseudopelargi. It holds 10 reactions and 4 genes.

reaction | equation | compartment | EC | gene rule | PMID
sn-Glycerol-3-phosphate:NAD+ 2-oxidoreductase | H+ + NADH + Glycerone-phosphate → NAD + Glycerol-3-phosphate | cytosol | 1.1.1.8 | NZ_CP033898_1_1362194_1361199 | -
ADP-glucose:sn-glycerol-3-phosphate 2-b-D-glucosyltransferase | H+ + Glycerol-3-phosphate + ADPglucose ⇌ ADP + 2-(beta-D-Glucosyl)-sn-glycerol 3-phosphate | cytosol | 2.4.1.213 | NZ_CP033898_1_362801_361491 | -
2-(beta-D-glucosyl)-sn-glycerol-3-phosphate phosphohydrolase | H2O + 2-(beta-D-Glucosyl)-sn-glycerol 3-phosphate → Phosphate + H+ + 2-(beta-D-Glucosyl)-sn-glycerol | cytosol | 3.1.3.69 | - | -
sn-Glycerol-3-phosphate:NADP+ 2-oxidoreductase | H+ + NADPH + Glycerone-phosphate → NADP + Glycerol-3-phosphate | cytosol | 1.1.1.94 | NZ_CP033898_1_1362194_1361199 | -
ATP:alpha-D-glucose-1-phosphate adenylyltransferase | ATP + Glucose-1-phosphate ⇌ PPi + ADPglucose | cytosol | 2.7.7.27 | NZ_CP033898_1_1521239_1520070 | -
alpha-D-Glucose 1-phosphate 1,6-phosphomutase | Glucose-1-phosphate ⇌ D-glucose-6-phosphate | cytosol | 5.4.2.2, 2.7.5.1 | NZ_CP033898_1_1819959_1818619 | -
D-Ribose 1,5-phosphomutase | Ribose 1-phosphate ⇌ ribose-5-phosphate | cytosol | 5.4.2.2, 2.7.5.1 | NZ_CP033898_1_1819959_1818619 | -
alpha-D-Hexose 1-phosphate 1,6-phosphomutase | alpha-D-Hexose 1-phosphate ⇌ alpha-D-Hexose 6-phosphate | cytosol | 5.4.2.2, 2.7.5.1 | NZ_CP033898_1_1819959_1818619 | -
alpha-D-glucose 1,6-phosphomutase | Glucose-1-phosphate ⇌ beta-D-Glucose 6-phosphate | cytosol | 5.4.2.2, 2.7.5.1 | NZ_CP033898_1_1819959_1818619 | -
D-Ribose 1,5-phosphomutase | Ribose 1-phosphate ⇌ alpha-D-Ribose 5-phosphate | cytosol | 5.4.2.2, 2.7.5.1 | NZ_CP033898_1_1819959_1818619 | -